Fatty acid beta-oxidation in Flavobacterium degerlachei

Class: Lipid metabolism. Proteins placed by automatic annotation (unreviewed entries).

Member: 3-hydroxyacyl-CoA dehydrogenase (EC 1.1.1.35). Genes: SAMN05444338_10280 (A0A1H2SHD2), SAMN05444338_107161 (A0A1H2ZE31)
  a (3S)-3-hydroxyacyl-CoA + NAD(+) = a 3-oxoacyl-CoA + NADH + H(+) [RHEA:22432]
